Dimethylallyl diphosphate biosynthesis in Geodermatophilus sabuli

Class: Isoprenoid biosynthesis. Proteins placed by automatic annotation (unreviewed entries).

Sub-pathway: dimethylallyl diphosphate from (2E)-4-hydroxy-3-methylbutenyl diphosphate
Step 1 of 1: 4-hydroxy-3-methylbut-2-enyl diphosphate reductase (EC 1.17.7.4). Genes: ispH (SAMN06893097_109197, A0A285EGK6), ispH (GCU56_08255, A0A7K3VZ38)
  dimethylallyl diphosphate + 2 oxidized [2Fe-2S]-[ferredoxin] + H2O = (2E)-4-hydroxy-3-methylbut-2-enyl diphosphate + 2 reduced [2Fe-2S]-[ferredoxin] + 2 H(+) [RHEA:24825]
  isopentenyl diphosphate + 2 oxidized [2Fe-2S]-[ferredoxin] + H2O = (2E)-4-hydroxy-3-methylbut-2-enyl diphosphate + 2 reduced [2Fe-2S]-[ferredoxin] + 2 H(+) [RHEA:24488]

Sub-pathway: dimethylallyl diphosphate from isopentenyl diphosphate
Step 1 of 1: isopentenyl-diphosphate Delta-isomerase (EC 5.3.3.2). Genes: idi (SAMN06893097_101172, A0A285E8H3), idi (GCU56_15350, A0A7K3W2X5)
  isopentenyl diphosphate = dimethylallyl diphosphate [RHEA:23284]
